One subsystem of AGORA2 Actinomyces graevenitzii C83, a genome-scale metabolic model of Actinomyces graevenitzii C83, version 2.01: 16 reactions and 16 genes.

1. Methyltransferase, EC 2.1.1.-
   5 Methyltetrahydropteroyltri L glutamate + S-Adenosyl-L-homocysteine + H+ <=> S-Adenosyl-L-methionine + Tetrahydropteroyltri L glutamate  (cytosol)
   Genes: g.26676.CDS.1345

2. S-adenosylhomocysteine nucleosidase reversible, EC 3.2.2.9
   S-Adenosyl-L-homocysteine + H2O <=> Adenine + S-Ribosyl-L-homocysteine  (cytosol)
   Genes: g.26676.CDS.1545 and g.26676.CDS.1545

3. S-ribosylhomocysteine cleavage enzyme, EC 4.4.1.21
   S-Ribosyl-L-homocysteine => 4,5-dihydroxy-2,3-pentanedione + L-homocysteine  (cytosol)
   Genes: g.26676.CDS.1472

4. Cystathionine Beta-Synthase, EC 4.2.1.22
   L-homocysteine + L-serine => L-cystathionine + H2O  (cytosol)
   Genes: 435830.3.637_5.peg

5. Cystathionine G-Lyase, EC 4.4.1.1
   L-cystathionine + H2O => 2-Oxobutanoate + L-cysteine + Ammonium  (cytosol)
   Genes: g.26676.CDS.1553

6. Cysteine Desulfhydrase, EC 4.4.1.1
   L-cysteine + H2O => Hydrogen sulfide + Ammonium + Pyruvate  (cytosol)
   Genes: g.26676.CDS.1553

7. cysteine synthase, EC 2.5.1.47
   O-Acetyl-L-serine + Hydrogen sulfide => Acetate + L-cysteine + H+  (cytosol)
   Genes: 435830.3.637_5.peg

8. cysteine synthase (Thiosulfate), EC 2.5.1.47
   O-Acetyl-L-serine + Reduced thioredoxin + thiosulfate(2-) <=> Acetate + L-cysteine + H+ + Sulfite + Oxidized thioredoxin  (cytosol)
   Genes: 435830.3.peg.637

9. L-methionine-S-oxide reductase, reversible, EC 1.8.4.13, 1.8.4.14
   L-Methionine Sulfoxide + Reduced thioredoxin <=> H2O + L-methionine + Oxidized thioredoxin  (cytosol)
   Genes: g.26676.CDS.537

10. Methionine Adenosyltransferase, EC 2.5.1.6
   ATP + H2O + L-methionine => S-Adenosyl-L-methionine + phosphate + Diphosphate  (cytosol)
   Genes: g.26676.CDS.604 or g.26676.CDS.1078

11. cystathionine b-lyase, EC 4.4.1.8
   L-cystathionine + H2O => L-homocysteine + Ammonium + Pyruvate  (cytosol)
   Genes: 435830.3.126_11.peg

12. 5 methyltetrahydropteroyltriglutamate homocysteine S methyltransferase, EC 2.1.1.14
   5 Methyltetrahydropteroyltri L glutamate + L-homocysteine => L-methionine + Tetrahydropteroyltri L glutamate  (cytosol)
   Genes: 435830.3.1010_18.peg

13. homoserine O-trans-acetylase, EC 2.3.1.31
   Acetyl-CoA + L-homoserine <=> O-Acetyl-L-homoserine + CoA  (cytosol)
   Genes: 435830.3.910.peg

14. 3-Mercaptolactate:NAD+ Oxidoreductase, EC 1.1.1.27
   3-Mercaptolactate + NAD+ <=> H+ + 3-mercaptopyruvate + NADH  (cytosol)
   Genes: g.26676.CDS.540

15. Serine acetyltransferase (EC 2.3.1.30)
   Acetyl-CoA + L-serine => O-Acetyl-L-serine + CoA  (cytosol)
   Genes: 435830.3.1429_4.peg or 435830.3.638_1.peg

16. L-Serine Ammonia-Lyase Ec:4.3.1.17
   L-serine => Ammonium + Pyruvate  (cytosol)
   Genes: g.26676.CDS.1166

Subsystem: Methionine and cysteine metabolism